A KEGG organism pathway
Organism: Mycolicibacterium aichiense (Prokaryotes > Bacteria > Actinomycetota > Mycolicibacterium)
Genes are placed on KEGG's reference pathway by orthology. The organism may not use every step.

[Genes]
- ku (MAIC_09180): non-homologous end joining protein Ku [K10979]
- ligD_2 (MAIC_09200): multifunctional non-homologous end joining protein LigD [K01971; EC 6.5.1.1]

The pathway described above: Non-homologous end-joining - Mycolicibacterium aichiense
KEGG pathway maic03450
Class: Genetic Information Processing > Replication and repair
